Regulon: Scf01635.g25161 targets
Species: Utricularia gibba
Database: PlantRegMap
Method: promoter scan with the factor's binding motif, no further support

Genes with the motif in their promoter (506):
ctg11169.g26705, ctg12613.g26846, ctg13694.g26945, ctg14285.g26991, ctg15447.g27073, ctg15447.g27074, ctg16454.g27131, ctg17655.g27203, ctg17945.g27239, ctg17945.g27240, ctg19600.g27341, ctg21787.g27451, ctg23444.g27515, ctg26635.g27651, ctg29405.g27751, ctg31663.g27823, ctg32002.g27836, ctg37279.g28013, ctg38819.g28049, ctg46430.g28212, ctg49283.g28277, ctg49714.g28282, ctg49739.g28284, ctg56581.g28409, ctg57056.g28416,
Scf00001.g110, Scf00001.g237, Scf00001.g287, Scf00001.g4, Scf00001.g44, Scf00001.g45, Scf00002.g438, Scf00002.g452, Scf00002.g492, Scf00003.g586, Scf00003.g606, Scf00003.g614, Scf00003.g664, Scf00003.g700, Scf00003.g707, Scf00003.g715, Scf00003.g719, Scf00004.g781, Scf00004.g791, Scf00004.g792, Scf00004.g878, Scf00004.g879, Scf00005.g1032, Scf00005.g1033, Scf00005.g939,
Scf00006.g1174, Scf00006.g1175, Scf00006.g1188, Scf00008.g1415, Scf00008.g1416, Scf00010.g1630, Scf00010.g1638, Scf00010.g1654, Scf00012.g1880, Scf00012.g1895, Scf00013.g1954, Scf00013.g2008, Scf00013.g2019, Scf00013.g2020, Scf00013.g2043, Scf00014.g2073, Scf00014.g2105, Scf00015.g2166, Scf00015.g2169, Scf00015.g2213, Scf00015.g2217, Scf00015.g2238, Scf00015.g2239, Scf00017.g2417, Scf00017.g2493,
Scf00017.g2494, Scf00017.g2503, Scf00018.g2523, Scf00018.g2626, Scf00018.g2641, Scf00019.g2687, Scf00019.g2690, Scf00022.g3066, Scf00023.g3094, Scf00023.g3095, Scf00023.g3141, Scf00023.g3145, Scf00024.g3227, Scf00024.g3228, Scf00024.g3242, Scf00025.g3323, Scf00026.g3415, Scf00026.g3416, Scf00027.g3451, Scf00027.g3474, Scf00027.g3509, Scf00028.g3597, Scf00029.g3728, Scf00030.g3768, Scf00030.g3770,
Scf00030.g3778, Scf00030.g3779, Scf00030.g3797, Scf00031.g3848, Scf00031.g3915, Scf00032.g3967, Scf00032.g3993, Scf00032.g3994, Scf00034.g4124, Scf00035.g4219, Scf00035.g4220, Scf00036.g4319, Scf00036.g4359, Scf00037.g4381, Scf00037.g4406, Scf00037.g4407, Scf00037.g4413, Scf00037.g4419, Scf00038.g4454, Scf00038.g4476, Scf00039.g4534, Scf00039.g4564, Scf00040.g4641, Scf00040.g4657, Scf00040.g4688,
Scf00040.g4698, Scf00041.g4782, Scf00041.g4783, Scf00041.g4795, Scf00042.g4796, Scf00043.g4927, Scf00043.g4929, Scf00043.g4930, Scf00044.g5012, Scf00045.g5062, Scf00045.g5096, Scf00047.g5234, Scf00047.g5236, Scf00047.g5268, Scf00048.g5304, Scf00048.g5337, Scf00049.g5363, Scf00049.g5364, Scf00051.g5515, Scf00051.g5519, Scf00051.g5542, Scf00051.g5552, Scf00052.g5576, Scf00053.g5688, Scf00053.g5689,
Scf00053.g5710, Scf00054.g5760, Scf00054.g5782, Scf00056.g5926, Scf00056.g5937, Scf00057.g5947, Scf00058.g6025, Scf00059.g6111, Scf00063.g6366, Scf00063.g6387, Scf00068.g6666, Scf00068.g6667, Scf00069.g6738, Scf00069.g6739, Scf00071.g6855, Scf00074.g7012, Scf00078.g7238, Scf00078.g7246, Scf00079.g7286, Scf00084.g7618, Scf00085.g7660, Scf00085.g7663, Scf00087.g7778, Scf00088.g7805, Scf00090.g7899,
Scf00090.g7910, Scf00091.g7971, Scf00091.g7972, Scf00091.g7986, Scf00092.g8009, Scf00092.g8010, Scf00092.g8055, Scf00093.g8069, Scf00093.g8070, Scf00094.g8162, Scf00095.g8207, Scf00095.g8208, Scf00096.g8253, Scf00098.g8340, Scf00099.g8403, Scf00101.g8531, Scf00101.g8532, Scf00101.g8541, Scf00102.g8556, Scf00103.g8603, Scf00103.g8641, Scf00104.g8660, Scf00104.g8661, Scf00105.g8706, Scf00105.g8725,
Scf00105.g8728, Scf00107.g8836, Scf00107.g8837, Scf00108.g8869, Scf00110.g8947, Scf00111.g9008, Scf00115.g9173, Scf00115.g9216, Scf00116.g9240, Scf00116.g9247, Scf00116.g9262, Scf00116.g9277, Scf00117.g9290, Scf00117.g9324, Scf00120.g9421, Scf00120.g9445, Scf00120.g9466, Scf00124.g9653, Scf00126.g9721, Scf00127.g9775, Scf00127.g9791, Scf00131.g9922, Scf00131.g9923, Scf00131.g9953, Scf00131.g9954,
Scf00134.g10070, Scf00134.g10088, Scf00134.g10094, Scf00139.g10248, Scf00140.g10292, Scf00147.g10534, Scf00149.g10596, Scf00153.g10735, Scf00156.g10850, Scf00158.g10940, Scf00159.g10974, Scf00159.g10998, Scf00163.g11150, Scf00163.g11161, Scf00166.g11250, Scf00166.g11251, Scf00171.g11435, Scf00172.g11466, Scf00173.g11482, Scf00173.g11483, Scf00173.g11513, Scf00177.g11576, Scf00179.g11647, Scf00180.g11680, Scf00181.g11719,
Scf00184.g11774, Scf00187.g11898, Scf00187.g11903, Scf00192.g12057, Scf00196.g12184, Scf00196.g12185, Scf00202.g12417, Scf00202.g12418, Scf00203.g12454, Scf00204.g12464, Scf00207.g12592, Scf00207.g12593, Scf00210.g12672, Scf00211.g12683, Scf00213.g12755, Scf00213.g12756, Scf00213.g12757, Scf00213.g12758, Scf00215.g12821, Scf00215.g12822, Scf00215.g12846, Scf00215.g12847, Scf00216.g12863, Scf00216.g12867, Scf00216.g12870,
Scf00216.g12875, Scf00217.g12885, Scf00217.g12886, Scf00218.g12934, Scf00220.g12993, Scf00221.g13004, Scf00221.g13015, Scf00221.g13016, Scf00222.g13053, Scf00229.g13257, Scf00231.g13321, Scf00238.g13519, Scf00238.g13520, Scf00244.g13626, Scf00246.g13692, Scf00253.g13859, Scf00254.g13876, Scf00254.g13877, Scf00254.g13892, Scf00254.g13903, Scf00255.g13907, Scf00256.g13945, Scf00257.g13954, Scf00267.g14196, Scf00267.g14207,
Scf00272.g14320, Scf00280.g14539, Scf00286.g14671, Scf00286.g14685, Scf00295.g14889, Scf00295.g14890, Scf00296.g14904, Scf00300.g15009, Scf00300.g15010, Scf00302.g15052, Scf00303.g15064, Scf00304.g15085, Scf00313.g15265, Scf00315.g15308, Scf00321.g15442, Scf00322.g15445, Scf00326.g15524, Scf00334.g15691, Scf00336.g15746, Scf00337.g15766, Scf00340.g15815, Scf00340.g15816, Scf00345.g15920, Scf00349.g16001, Scf00350.g16038,
Scf00353.g16113, Scf00354.g16130, Scf00355.g16140, Scf00358.g16198, Scf00366.g16356, Scf00370.g16416, Scf00375.g16510, Scf00375.g16515, Scf00377.g16572, Scf00377.g16573, Scf00378.g16593, Scf00378.g16594, Scf00378.g16597, Scf00384.g16717, Scf00400.g17024, Scf00400.g17025, Scf00412.g17221, Scf00414.g17245, Scf00422.g17394, Scf00424.g17430, Scf00430.g17538, Scf00432.g17564, Scf00444.g17791, Scf00453.g17923, Scf00456.g17991,
Scf00456.g17992, Scf00456.g17993, Scf00459.g18050, Scf00461.g18065, Scf00468.g18176, Scf00468.g18177, Scf00472.g18231, Scf00472.g18232, Scf00478.g18309, Scf00481.g18356, Scf00481.g18367, Scf00483.g18394, Scf00483.g18402, Scf00483.g18403, Scf00490.g18544, Scf00490.g18545, Scf00494.g18585, Scf00495.g18618, Scf00495.g18619, Scf00496.g18626, Scf00496.g18631, Scf00499.g18655, Scf00508.g18779, Scf00510.g18821, Scf00520.g18975,
Scf00522.g18993, Scf00523.g18999, Scf00523.g19004, Scf00530.g19062, Scf00534.g19127, Scf00535.g19141, Scf00536.g19163, Scf00536.g19164, Scf00540.g19200, Scf00540.g19203, Scf00540.g19204, Scf00541.g19228, Scf00541.g19229, Scf00555.g19398, Scf00556.g19417, Scf00564.g19508, Scf00564.g19510, Scf00566.g19539, Scf00570.g19585, Scf00573.g19639, Scf00574.g19642, Scf00577.g19689, Scf00578.g19703, Scf00578.g19710, Scf00590.g19841,
Scf00599.g19926, Scf00599.g19940, Scf00606.g20017, Scf00606.g20020, Scf00610.g20064, Scf00625.g20191, Scf00629.g20238, Scf00629.g20242, Scf00634.g20297, Scf00648.g20437, Scf00648.g20439, Scf00648.g20447, Scf00648.g20448, Scf00651.g20475, Scf00662.g20589, Scf00662.g20590, Scf00663.g20606, Scf00676.g20725, Scf00682.g20763, Scf00707.g21014, Scf00715.g21083, Scf00716.g21087, Scf00717.g21098, Scf00724.g21168, Scf00729.g21226,
Scf00763.g21527, Scf00764.g21543, Scf00782.g21711, Scf00794.g21815, Scf00795.g21825, Scf00802.g21892, Scf00822.g22024, Scf00824.g22036, Scf00840.g22151, Scf00855.g22287, Scf00874.g22408, Scf00879.g22440, Scf00880.g22447, Scf00906.g22628, Scf00911.g22665, Scf00927.g22770, Scf00938.g22829, Scf00945.g22869, Scf00945.g22870, Scf00987.g23132, Scf00987.g23133, Scf00989.g23151, Scf01037.g23397, Scf01040.g23415, Scf01041.g23421,
Scf01047.g23444, Scf01048.g23449, Scf01070.g23574, Scf01077.g23608, Scf01077.g23609, Scf01085.g23647, Scf01104.g23736, Scf01137.g23887, Scf01139.g23896, Scf01144.g23923, Scf01157.g23986, Scf01157.g23987, Scf01166.g24020, Scf01230.g24240, Scf01232.g24249, Scf01249.g24297, Scf01304.g24452, Scf01310.g24474, Scf01348.g24583, Scf01348.g24584, Scf01365.g24633, Scf01402.g24723, Scf01402.g24724, Scf01402.g24725, Scf01463.g24871,
Scf01463.g24872, Scf01528.g25005, Scf01545.g25027, Scf01546.g25034, Scf01582.g25088, Scf01609.g25123, Scf01624.g25146, Scf01635.g25161, Scf01657.g25184, Scf01657.g25185, Scf01661.g25194, Scf01808.g25370, Scf02014.g25567, Scf02032.g25580, Scf02101.g25645, Scf02173.g25702, Scf02396.g25831, Scf02444.g25849, Scf02444.g25850, Scf02496.g25887, Scf02863.g26042, Scf02863.g26044, Scf02872.g26048, Scf02928.g26065, Scf03036.g26096,
Scf03658.g26267, Scf03831.g26304, Scf03917.g26323, Scf03917.g26325, Scf04111.g26371, Scf04367.g26443
